Aromatic Compound degradation in Dethiobacter alkaliphilus AHT 1
Subsystem of EMBL GEMs Dethiobacter alkaliphilus AHT 1, a genome-scale metabolic model of Dethiobacter alkaliphilus AHT 1. It holds 4 reactions.
The model file names no subsystems; reactions are grouped by the subsystem or pathway that their identifiers have in BiGG, VMH, KEGG or MetaCyc, so a group may be only a fragment of its pathway.

1. Benzoylsuccinyl-CoA thiolase
   Coenzyme A + 4 H+ + O-Succinylbenzoyl-CoA <-> Succinyl-CoA + Benzoyl-CoA  (cytosol)

2. Succinyl:benzoate CoA transferase
   4 H+ + Succinyl-CoA + Benzoate <-> Succinate + Benzoyl-CoA  (cytosol)

3. P-cresol transport vis diffusion (extra-organism to periplasm)
   P-Cresol [periplasm] <-> P-Cresol [extracellular space]

4. P-cresol methylhydroxylase (membrane bound, enzyme)
   H2O + P-Cresol + 2 Periplasmic cytochromes c type oxidized -> 2 H+ + 4-Hydroxy-benzyl alcohol + 2 Periplasmic cytochromes c type - reduced  (periplasm)